Fatty acid beta-oxidation in Chryseobacterium scophthalmum

Class: Lipid metabolism. Proteins placed by automatic annotation (unreviewed entries).

Member: 3-hydroxyacyl-CoA dehydrogenase (EC 1.1.1.35). Genes: SAMN05421769_0588 (A0A1N6EQ96)
  a (3S)-3-hydroxyacyl-CoA + NAD(+) = a 3-oxoacyl-CoA + NADH + H(+) [RHEA:22432]
